Lipoic acid metabolism - Microbacterium plantarum
KEGG pathway mpln00785
Organism: Microbacterium plantarum (Prokaryotes > Bacteria > Actinomycetota > Microbacterium)
Projected from a reference pathway through KEGG orthologs, so not all of it need apply to this organism.
Only part of this genome's gene assignments is listed here.
Class: Metabolism > Metabolism of cofactors and vitamins

Pyruvate oxidation, pyruvate => acetyl-CoA (module M00307, complete in this genome)
1. Pyruvate + Thiamin diphosphate => 2-(alpha-Hydroxyethyl)thiamine diphosphate. Pyruvate + Thiamin diphosphate <=> 2-(alpha-Hydroxyethyl)thiamine diphosphate + CO2 (R00014, EC 1.2.4.1). Catalysed by pyruvate dehydrogenase E1 component: aceE (VC184_05935).
2. 2-(alpha-Hydroxyethyl)thiamine diphosphate + Enzyme N6-(lipoyl)lysine <=> [Dihydrolipoyllysine-residue acetyltransferase] S-acetyldihydrolipoyllysine + Thiamin diphosphate (R03270, EC 1.2.4.1). Catalysed by pyruvate dehydrogenase E1 component: aceE.
3. [Dihydrolipoyllysine-residue acetyltransferase] S-acetyldihydrolipoyllysine => Acetyl-CoA + Enzyme N6-(dihydrolipoyl)lysine. Acetyl-CoA + Enzyme N6-(dihydrolipoyl)lysine <=> CoA + [Dihydrolipoyllysine-residue acetyltransferase] S-acetyldihydrolipoyllysine (R02569, EC 2.3.1.12). Catalysed by pyruvate dehydrogenase E2 component (dihydrolipoyllysine-residue acetyltransferase): sucB (VC184_06030).
- Alternative to steps 1-3: Pyruvate => Acetyl-CoA. Pyruvate + CoA + NAD+ <=> Acetyl-CoA + CO2 + NADH + H+ (R00209, EC 1.2.1.104). Catalysed by pyruvate dehydrogenase E1 component: aceE; dihydrolipoyl dehydrogenase: lpdA (VC184_05275), lpdA (VC184_06035); pyruvate dehydrogenase E2 component (dihydrolipoyllysine-residue acetyltransferase): sucB.
4. Enzyme N6-(dihydrolipoyl)lysine <=> Enzyme N6-(lipoyl)lysine. Enzyme N6-(dihydrolipoyl)lysine + NAD+ <=> Enzyme N6-(lipoyl)lysine + NADH + H+ (R07618, EC 1.8.1.4). Catalysed by dihydrolipoyl dehydrogenase: lpdA.

Lipoic acid biosynthesis, plants and bacteria, octanoyl-ACP => dihydrolipoyl-E2/H (module M00881, complete in this genome)
1. Octanoyl-[acp] => [Lipoyl-carrier protein E2]-N6-octanoyl-L-lysine. Octanoyl-[acp] + Lipoyl-carrier protein E2 <=> [Lipoyl-carrier protein E2]-N6-octanoyl-L-lysine + Acyl-carrier protein (R12427, EC 2.3.1.181). Catalysed by lipoyl(octanoyl) transferase: lipB (VC184_07030).
2. [Lipoyl-carrier protein E2]-N6-octanoyl-L-lysine => Enzyme N6-(dihydrolipoyl)lysine. [Lipoyl-carrier protein E2]-N6-octanoyl-L-lysine + [Fe-S] cluster scaffold protein carrying a [4Fe-4S]2+ cluster + 2 S-Adenosyl-L-methionine + 2 Reduced [2Fe-2S] ferredoxin + 8 H+ <=> Enzyme N6-(dihydrolipoyl)lysine + [Fe-S] cluster scaffold protein + 2 Hydrogen sulfide + 4 Fe2+ + 2 L-Methionine + 2 5'-Deoxyadenosine + 2 Oxidized [2Fe-2S] ferredoxin (R12423, EC 2.8.1.8). Catalysed by lipoyl synthase: lipA (VC184_07025).
3. From the substrate of step 1: Octanoyl-[acp] => [Glycine cleavage system H]-N6-octanoyl-L-lysine. Octanoyl-[acp] + Glycine cleavage system H <=> [Glycine cleavage system H]-N6-octanoyl-L-lysine + Acyl-carrier protein (R12428, EC 2.3.1.181). Catalysed by lipoyl(octanoyl) transferase: lipB.
4. [Glycine cleavage system H]-N6-octanoyl-L-lysine => Dihydrolipoylprotein. [Glycine cleavage system H]-N6-octanoyl-L-lysine + [Fe-S] cluster scaffold protein carrying a [4Fe-4S]2+ cluster + 2 S-Adenosyl-L-methionine + 2 Reduced [2Fe-2S] ferredoxin + 8 H+ <=> Dihydrolipoylprotein + [Fe-S] cluster scaffold protein + 2 Hydrogen sulfide + 4 Fe2+ + 2 L-Methionine + 2 5'-Deoxyadenosine + 2 Oxidized [2Fe-2S] ferredoxin (R12424, EC 2.8.1.8). Catalysed by lipoyl synthase: lipA.

Glycine cleavage system (module M00621, complete in this genome)
1. Glycine + Lipoylprotein <=> [Protein]-S8-aminomethyldihydrolipoyllysine + CO2 (R03425, EC 1.4.4.2). Catalysed by glycine cleavage system P protein (glycine dehydrogenase): gcvP (VC184_08410).
2. [Protein]-S8-aminomethyldihydrolipoyllysine + Tetrahydrofolate <=> Dihydrolipoylprotein + 5,10-Methylenetetrahydrofolate + Ammonia (R04125, EC 2.1.2.10). Catalysed by glycine cleavage system T protein (aminomethyltransferase): gcvT (VC184_08420).
3. Dihydrolipoylprotein <=> Lipoylprotein. Dihydrolipoylprotein + NAD+ <=> Lipoylprotein + NADH + H+ (R03815, EC 1.8.1.4). Catalysed by dihydrolipoyl dehydrogenase: lpdA.
4. From the substrate of step 2: Glycine + Tetrahydrofolate => Ammonia + 5,10-Methylenetetrahydrofolate. Glycine + Tetrahydrofolate + NAD+ <=> 5,10-Methylenetetrahydrofolate + Ammonia + CO2 + NADH + H+ (R01221, EC 1.4.1.27). Catalysed by glycine cleavage system P protein (glycine dehydrogenase): gcvP; dihydrolipoyl dehydrogenase: lpdA; glycine cleavage system T protein (aminomethyltransferase): gcvT; glycine cleavage system H protein: gcvH (VC184_08415).

Further reactions
- Links Enzyme N6-(dihydrolipoyl)lysine + 2-Methylpropanoyl-CoA and [Dihydrolipoyllysine-residue (2-methylpropanoyl)transferase] S-(2-methylpropanoyl)dihydrolipoyllysine. 2-Methylpropanoyl-CoA + Enzyme N6-(dihydrolipoyl)lysine <=> CoA + [Dihydrolipoyllysine-residue (2-methylpropanoyl)transferase] S-(2-methylpropanoyl)dihydrolipoyllysine (R02662, EC 2.3.1.168). Catalysed by 2-oxoisovalerate dehydrogenase E2 component (dihydrolipoyl transacylase): VC184_15815.
- Links Enzyme N6-(dihydrolipoyl)lysine + (S)-2-Methylbutanoyl-CoA and [Dihydrolipoyllysine-residue (2-methylpropanoyl)transferase] S-(2-methylbutanoyl)dihydrolipoyllysine. (S)-2-Methylbutanoyl-CoA + Enzyme N6-(dihydrolipoyl)lysine <=> CoA + [Dihydrolipoyllysine-residue (2-methylpropanoyl)transferase] S-(2-methylbutanoyl)dihydrolipoyllysine (R03174, EC 2.3.1.168). Catalysed by 2-oxoisovalerate dehydrogenase E2 component (dihydrolipoyl transacylase): VC184_15815.
- Links Enzyme N6-(dihydrolipoyl)lysine + 3-Methylbutanoyl-CoA and [Dihydrolipoyllysine-residue (2-methylpropanoyl)transferase] S-(3-methylbutanoyl)dihydrolipoyllysine. 3-Methylbutanoyl-CoA + Enzyme N6-(dihydrolipoyl)lysine <=> CoA + [Dihydrolipoyllysine-residue (2-methylpropanoyl)transferase] S-(3-methylbutanoyl)dihydrolipoyllysine (R04097, EC 2.3.1.168). Catalysed by 2-oxoisovalerate dehydrogenase E2 component (dihydrolipoyl transacylase): VC184_15815.
- Links Thiamin diphosphate + 3-Methyl-2-oxobutanoic acid and 2-Methyl-1-hydroxypropyl-ThPP. 3-Methyl-2-oxobutanoic acid + Thiamin diphosphate <=> 2-Methyl-1-hydroxypropyl-ThPP + CO2 (R07599, EC 1.2.4.4). Catalysed by 2-oxoisovalerate dehydrogenase E1 component subunit alpha: VC184_15825; 2-oxoisovalerate dehydrogenase E1 component subunit beta: VC184_15820.
- Links 2-Methyl-1-hydroxypropyl-ThPP + Enzyme N6-(lipoyl)lysine and Thiamin diphosphate + [Dihydrolipoyllysine-residue (2-methylpropanoyl)transferase] S-(2-methylpropanoyl)dihydrolipoyllysine. 2-Methyl-1-hydroxypropyl-ThPP + Enzyme N6-(lipoyl)lysine <=> [Dihydrolipoyllysine-residue (2-methylpropanoyl)transferase] S-(2-methylpropanoyl)dihydrolipoyllysine + Thiamin diphosphate (R07600, EC 1.2.4.4). Catalysed by 2-oxoisovalerate dehydrogenase E1 component subunit alpha: VC184_15825; 2-oxoisovalerate dehydrogenase E1 component subunit beta: VC184_15820.
- Links Thiamin diphosphate + 4-Methyl-2-oxopentanoate and 3-Methyl-1-hydroxybutyl-ThPP. 4-Methyl-2-oxopentanoate + Thiamin diphosphate <=> 3-Methyl-1-hydroxybutyl-ThPP + CO2 (R07601, EC 1.2.4.4). Catalysed by 2-oxoisovalerate dehydrogenase E1 component subunit alpha: VC184_15825; 2-oxoisovalerate dehydrogenase E1 component subunit beta: VC184_15820.
- Links 3-Methyl-1-hydroxybutyl-ThPP + Enzyme N6-(lipoyl)lysine and Thiamin diphosphate + [Dihydrolipoyllysine-residue (2-methylpropanoyl)transferase] S-(3-methylbutanoyl)dihydrolipoyllysine. 3-Methyl-1-hydroxybutyl-ThPP + Enzyme N6-(lipoyl)lysine <=> [Dihydrolipoyllysine-residue (2-methylpropanoyl)transferase] S-(3-methylbutanoyl)dihydrolipoyllysine + Thiamin diphosphate (R07602, EC 1.2.4.4). Catalysed by 2-oxoisovalerate dehydrogenase E1 component subunit alpha: VC184_15825; 2-oxoisovalerate dehydrogenase E1 component subunit beta: VC184_15820.
- Links Thiamin diphosphate + (S)-3-Methyl-2-oxopentanoic acid and 2-Methyl-1-hydroxybutyl-ThPP. (S)-3-Methyl-2-oxopentanoic acid + Thiamin diphosphate <=> 2-Methyl-1-hydroxybutyl-ThPP + CO2 (R07603, EC 1.2.4.4). Catalysed by 2-oxoisovalerate dehydrogenase E1 component subunit alpha: VC184_15825; 2-oxoisovalerate dehydrogenase E1 component subunit beta: VC184_15820.
- Links 2-Methyl-1-hydroxybutyl-ThPP + Enzyme N6-(lipoyl)lysine and Thiamin diphosphate + [Dihydrolipoyllysine-residue (2-methylpropanoyl)transferase] S-(2-methylbutanoyl)dihydrolipoyllysine. 2-Methyl-1-hydroxybutyl-ThPP + Enzyme N6-(lipoyl)lysine <=> [Dihydrolipoyllysine-residue (2-methylpropanoyl)transferase] S-(2-methylbutanoyl)dihydrolipoyllysine + Thiamin diphosphate (R07604, EC 1.2.4.4). Catalysed by 2-oxoisovalerate dehydrogenase E1 component subunit alpha: VC184_15825; 2-oxoisovalerate dehydrogenase E1 component subunit beta: VC184_15820.
- (R)-Lipoate => Lipoyl-AMP. ATP + (R)-Lipoate <=> Diphosphate + Lipoyl-AMP (R07770, EC 6.3.1.20). Catalysed by lipoate---protein ligase: VC184_02425.
- Octanoic acid => [Lipoyl-carrier protein E2]-N6-octanoyl-L-lysine. ATP + Octanoic acid + Lipoyl-carrier protein E2 <=> [Lipoyl-carrier protein E2]-N6-octanoyl-L-lysine + AMP + Diphosphate (R12429, EC 6.3.1.20). Catalysed by lipoate---protein ligase: VC184_02425.
- (R)-Lipoate => Lipoylprotein. ATP + (R)-Lipoate + Glycine cleavage system H <=> Lipoylprotein + AMP + Diphosphate (R12433, EC 6.3.1.20). Catalysed by lipoate---protein ligase: VC184_02425.
- Dihydrolipoate => Dihydrolipoyl-AMP. ATP + Dihydrolipoate <=> Dihydrolipoyl-AMP + Diphosphate (R12434). Catalysed by lipoate---protein ligase: VC184_02425.
- (R)-Lipoate => Enzyme N6-(lipoyl)lysine. ATP + (R)-Lipoate + Lipoyl-carrier protein E2 <=> Enzyme N6-(lipoyl)lysine + AMP + Diphosphate (R12449, EC 6.3.1.20). Catalysed by lipoate---protein ligase: VC184_02425.

Modules complete in this genome
- Glycine cleavage system (M00621)
- Pyruvate oxidation, pyruvate => acetyl-CoA (M00307)
- Lipoic acid biosynthesis, plants and bacteria, octanoyl-ACP => dihydrolipoyl-E2/H (M00881)
